Aromatic Acid Breakdown in Planctopirus limnophila DSM 3776
Subsystem of EMBL GEMs Planctopirus limnophila DSM 3776, a genome-scale metabolic model of Planctopirus limnophila DSM 3776. It holds 3 reactions and 1 gene.
The model file names no subsystems; reactions are grouped by the subsystem or pathway that their identifiers have in BiGG, VMH, KEGG or MetaCyc, so a group may be only a fragment of its pathway.

1. HPA permease
   H+ [periplasm] + 3 Hydroxyphenylacetic acid [periplasm] -> H+ [cytosol] + 3 Hydroxyphenylacetic acid [cytosol]

2. HPA monooxygenase, EC 1.14.14.9
   H+ + Nicotinamide adenine dinucleotide - reduced + O2 + 3 Hydroxyphenylacetic acid -> H2O + Nicotinamide adenine dinucleotide + 3-4-Dihydroxyphenylacetate  (cytosol)

3. Phenylacetic acid transport via outer membrane porin
   Phenylacetic acid [extracellular space] <-> Phenylacetic acid [periplasm]
   Genes: WP_013110126.1